Mycobacteroides abscessus subsp. abscessus CF01986-01891

Carbohydrate-active enzymes of this genome, by CAZy family (locus or protein name [GenBank protein]).
Taxonomy ID: 1185650
Lineage: cellular organisms; Bacteria; Bacillati; Actinomycetota; Actinomycetes; Mycobacteriales; Mycobacteriaceae; Mycobacteroides; Mycobacteroides abscessus
Glycoside Hydrolases (GH) in 30 proteins; GlycosylTransferases (GT) in 45 proteins; Carbohydrate Esterases (CE) in 17 proteins; Carbohydrate-Binding Modules (CBM) in 5 proteins

GH1 (1): QMY57_16410 [XMA82435.1]
GH3 (1): QMY57_23170 [XMA86778.1]
GH6 (1): QMY57_24775 [XMA83921.1]
GH13 (2): QMY57_07755 [XMA85456.1]; QMY57_08260 [XMA85541.1]
GH15 (2): QMY57_08660 [XMA85613.1]; QMY57_03230 (OtsB) [XMA86408.1]
GH16 (2): QMY57_09620 [XMA86520.1]; QMY57_24590 [XMA83890.1]
GH19 (1): QMY57_09465 [XMA86517.1]
GH25 (1): QMY57_02745 [XMA84575.1]
GH27 (1): QMY57_22405 [XMA83508.1]
GH38 (1): QMY57_22015 [XMA83435.1]
GH57 (1): QMY57_17280 (fragment) [XMA86670.1]
GH63 (1): QMY57_25505 [XMA84057.1]
GH76 (1): QMY57_22170 [XMA83465.1]
GH183 (2): QMY57_17735 [XMA82666.1]; QMY57_01745 [XMA86375.1]
GH184 (1): QMY57_01900 [XMA84425.1]
GHnc (9): QMY57_08430 [XMA85570.1]; QMY57_06220 [XMA86460.1]; QMY57_04710 [XMA84917.1]; QMY57_07230 [XMA85365.1]; QMY57_17870 [XMA82689.1]; QMY57_21275 [XMA83303.1]; QMY57_24890 [XMA83943.1]; QMY57_24795 [XMA83924.1]; QMY57_07975 [XMA85495.1]
GT1 (6): QMY57_15750 [XMA82318.1]; QMY57_24355 [XMA83850.1]; QMY57_21435 [XMA83329.1]; QMY57_21410 [XMA83327.1]; QMY57_24360 [XMA83851.1]; QMY57_21395 [XMA83324.1]
GT2 (8): QMY57_18915 [XMA86694.1]; QMY57_02865 [XMA84597.1]; QMY57_01015 [XMA84270.1]; QMY57_00860 [XMA84242.1]; QMY57_20000 (MftF) [XMA83085.1]; QMY57_11465 [XMA86112.1]; QMY57_09315 (fragment) [XMA85735.1]; QMY57_04990 [XMA84966.1]
GT4 (11): QMY57_11340 [XMA86093.1]; QMY57_05425 [XMA85039.1]; QMY57_05445 [XMA85043.1]; QMY57_23280 [XMA83660.1]; QMY57_14890 [XMA82167.1]; QMY57_20520 [XMA83175.1]; QMY57_10320 [XMA85914.1]; QMY57_07155 (GlgA) [XMA85351.1]; QMY57_21165 (MshA) [XMA83284.1]; QMY57_05450 [XMA85044.1]; QMY57_17285 [XMA82584.1]
GT20 (1): QMY57_21605 [XMA83361.1]
GT28 (1): QMY57_10470 (MurG) [XMA86540.1]
GT35 (2): QMY57_07760 (GlgP) [XMA85457.1]; QMY57_09690 [XMA85804.1]
GT39 (1): QMY57_06000 [XMA85146.1]
GT51 (2): QMY57_02070 (Pona2) [XMA84453.1]; QMY57_25410 [XMA86822.1]
GT53 (3): QMY57_00950 [XMA84258.1]; QMY57_00935 [XMA84255.1]; QMY57_00930 [XMA84254.1]
GT81 (1): QMY57_07130 [XMA85347.1]
GT85 (1): QMY57_00955 [XMA84259.1]
GT87 (4): QMY57_00480 [XMA84170.1]; QMY57_01415 [XMA84342.1]; QMY57_10365 [XMA85922.1]; QMY57_06925 [XMA85308.1]
GT89 (1): QMY57_00875 (ZomB) [XMA86845.1]
GT119 (2): QMY57_00185 [XMA84118.1]; QMY57_10465 (FtsW) [XMA85938.1]
GTnc (1): QMY57_09305 [XMA85733.1]
CE1 (4): QMY57_00880 [XMA84245.1]; QMY57_00890 [XMA84247.1]; QMY57_08330 [XMA85554.1]; QMY57_00885 [XMA84246.1]
CE4 (3): QMY57_02330 [XMA84495.1]; QMY57_06610 [XMA85256.1]; QMY57_15120 (PuuE) [XMA86626.1]
CE5 (6): QMY57_22910 [XMA86774.1]; QMY57_19675 [XMA86704.1]; QMY57_19680 [XMA83025.1]; QMY57_19665 [XMA86703.1]; QMY57_16805 [XMA82502.1]; QMY57_19895 [XMA83066.1]
CE9 (1): QMY57_01830 (NagA) [XMA84412.1]
CE14 (3): QMY57_06980 (MshB) [XMA85319.1]; QMY57_06430 (McA) [XMA85223.1]; QMY57_20955 (McA) [XMA83252.1]
CBM2 (1): QMY57_13220 [XMA81869.1]
CBM48+GH13 (2): QMY57_07750 (GlgB) [XMA86490.1]; QMY57_13865 (GlgX) [XMA81987.1]
CBM50 (1): QMY57_12315 [XMA86265.1]
CBM50+CBM50+CBM50 (1): QMY57_24915 [XMA83947.1]